Fatty acid biosynthesis in Capronia epimyces CBS 606.96

Class: Lipid metabolism. Proteins placed by automatic annotation (unreviewed entries).

Member: very-long-chain (3R)-3-hydroxyacyl-CoA dehydratase (EC 4.2.1.134). Genes: A1O3_04751 (W9YP90)
  a very-long-chain (3R)-3-hydroxyacyl-CoA = a very-long-chain (2E)-enoyl-CoA + H2O [RHEA:45812]
Member: very-long-chain 3-oxoacyl-CoA reductase (EC 1.1.1.330). Genes: A1O3_06944 (W9XTI8)
  a very-long-chain (3R)-3-hydroxyacyl-CoA + NADP(+) = a very-long-chain 3-oxoacyl-CoA + NADPH + H(+) [RHEA:48680]
